Organism: Ancylostoma duodenale. Proteins placed by automatic annotation (unreviewed entries).

Sub-pathway: GDP-L-fucose from GDP-alpha-D-mannose
Step 1 of 2: GDP-mannose 4,6-dehydratase (EC 4.2.1.47). Genes: ANCDUO_04275 (A0A0C2GVH1)
  GDP-alpha-D-mannose = GDP-4-dehydro-alpha-D-rhamnose + H2O [RHEA:23820]

Not placed at a step:
Other members. Genes: ANCDUO_24581 (A0A0C2BNJ3), ANCDUO_15593 (A0A0C2CWK6), ANCDUO_04276 (A0A0C2H7K9)

Pathway: GDP-L-fucose biosynthesis via de novo pathway (nucleotide-sugar biosynthesis) in Ancylostoma duodenale.
